Hydrogen sulfide biosynthesis in Robbsia andropogonis

Class: Sulfur metabolism. Proteins placed by automatic annotation (unreviewed entries).

Sub-pathway: sulfite from sulfate
Step 2 of 3: adenylyl-sulfate kinase (EC 2.7.1.25). Genes: cysC (WM40_21945, A0A0F5JWN3)
  adenosine 5'-phosphosulfate + ATP = 3'-phosphoadenylyl sulfate + ADP + H(+) [RHEA:24152]
